Organism: Saccharum spontaneum
Source: MapMan bin assignment (PLAZA 5.0)

Genes assigned to this bin (9):
Sspon.03G0028950-1B, Sspon.03G0028950-2C, Sspon.05G0025590-1B, Sspon.05G0025590-2C, Sspon.05G0025590-3D, Sspon.06G0024540-1B, Sspon.06G0024540-2C, Sspon.07G0007800-1A, Sspon.07G0034170-2D

MapMan bin: Phytohormone action > ethylene > perception and signal transduction > signal modulator (ARGOS)
Identifier: 11.5.2.4
Parent bin: Phytohormone action > ethylene > perception and signal transduction
